# Glycerolipid metabolism - Exaiptasia diaphana (Aiptasia)
KEGG pathway epa00561
Organism: Exaiptasia diaphana (Aiptasia) (Eukaryotes > Animals > other Eumetazoa > Cnidarians)
Derived from the reference map by orthology, which does not show that the pathway is active here.
Only part of this genome's gene assignments is listed here.
Class: Metabolism > Lipid metabolism

Triacylglycerol biosynthesis (module M00089, complete in this genome):
Step 1: sn-Glycerol 3-phosphate => 1-Acyl-sn-glycerol 3-phosphate. sn-Glycerol 3-phosphate + Acyl-CoA <=> 1-Acyl-sn-glycerol 3-phosphate + CoA (R00851, EC 2.3.1.15). Catalysed by glycerol-3-phosphate O-acyltransferase 1/2: 110236972; glycerol-3-phosphate O-acyltransferase 3/4: 110238915.
Step 2: 1-Acyl-sn-glycerol 3-phosphate => Phosphatidate. Phosphatidate + CoA <=> 1-Acyl-sn-glycerol 3-phosphate + Acyl-CoA (R02241, EC 2.3.1.51). Catalysed by lysophosphatidate acyltransferase: 110246326; lysocardiolipin and lysophospholipid acyltransferase: 110240445, 110246796; lysophospholipid acyltransferase 1/2: 110231386, 110231387, 110240278; lysophosphatidic acid acyltransferase / lysophosphatidylinositol acyltransferase: 110240859; lysophosphatidiate acyltransferase: 110253345.
Step 3: Phosphatidate => 1,2-Diacyl-sn-glycerol. Phosphatidate + H2O <=> 1,2-Diacyl-sn-glycerol + Orthophosphate (R02239, EC 3.1.3.4). Catalysed by phospholipid phosphatase: 110235182, 110235191, 110236819; phosphatidate phosphatase LPIN: 110234329; diacylglycerol diphosphate phosphatase / phosphatidate phosphatase: 110250450.
Step 4: 1,2-Diacyl-sn-glycerol => Triacylglycerol. Triacylglycerol + CoA <=> 1,2-Diacyl-sn-glycerol + Acyl-CoA (R02251, EC 2.3.1.20). Catalysed by diacylglycerol O-acyltransferase 1: 110238682.

Acylglycerol degradation (module M00098, complete in this genome):
Step 1: Triacylglycerol => 1,2-Diacyl-sn-glycerol. Triacylglycerol + H2O <=> 1,2-Diacyl-sn-glycerol + Fatty acid (R02250, EC 3.1.1.3). Catalysed by pancreatic triacylglycerol lipase: 110253246, 110254178; pancreatic lipase-related protein 1: 110231612, 110236332, 110236335, 110238441, 110245484; pancreatic lipase-related protein 2: 110236333; gastric triacylglycerol lipase: 110247660.
Step 2: 1,2-Diacyl-sn-glycerol => 1-Acylglycerol. 1,2-Diacyl-sn-glycerol + H2O <=> 1-Acylglycerol + Fatty acid (R02687, EC 3.1.1.3). Catalysed by pancreatic triacylglycerol lipase: 110253246, 110254178; pancreatic lipase-related protein 1: 110231612, 110236332, 110236335, 110238441, 110245484; pancreatic lipase-related protein 2: 110236333; gastric triacylglycerol lipase: 110247660.
Step 3: 1-Acylglycerol => Glycerol. 1-Acylglycerol + H2O <=> Glycerol + Fatty acid (R01351, EC 3.1.1.23). Catalysed by acylglycerol lipase: 110242478; abhydrolase domain-containing protein 16A: 110253657.

Further reactions:
  Glycerol => sn-Glycerol 3-phosphate. ATP + Glycerol <=> ADP + sn-Glycerol 3-phosphate (R00847, EC 2.7.1.30). Catalysed by glycerol kinase: 110242039.
  1-Acylglycerol => 1-Acyl-sn-glycerol 3-phosphate. ATP + 1-Acylglycerol <=> ADP + 1-Acyl-sn-glycerol 3-phosphate (R02757, EC 2.7.1.94). Catalysed by acylglycerol kinase: 110249462.
  1-Acylglycerol => 1,2-Diacyl-sn-glycerol. Acyl-CoA + 1-Acylglycerol <=> CoA + 1,2-Diacyl-sn-glycerol (R03755, EC 2.3.1.22). Catalysed by 2-acylglycerol O-acyltransferase 2: 110241442; DGAT1/2-independent enzyme synthesizing storage lipids: 110252383.
  1,2-Diacyl-sn-glycerol => Phosphatidate. ATP + 1,2-Diacyl-sn-glycerol <=> ADP + Phosphatidate (R02240, EC 2.7.1.107). Catalysed by diacylglycerol kinase (ATP): 110234391, 110241132, 110241446, 110242064, 110248113.
  1-Acylglycerol => 1,2-Diacyl-sn-glycerol. 2,3-Dehydroacyl-CoA + 1-Acylglycerol <=> CoA + 1,2-Diacyl-sn-glycerol (R03756, EC 2.3.1.22). Catalysed by 2-acylglycerol O-acyltransferase 2: 110241442; DGAT1/2-independent enzyme synthesizing storage lipids: 110252383.
  Glycerone => Glycerone phosphate. ATP + Glycerone <=> ADP + Glycerone phosphate (R01011, EC 2.7.1.29). Catalysed by triose/dihydroxyacetone kinase / FAD-AMP lyase (cyclizing): 110235611.
  D-Glyceraldehyde <=> D-Glycerate. D-Glyceraldehyde + NAD+ + H2O <=> D-Glycerate + NADH + H+ (R01752, EC 1.2.1.3). Catalysed by aldehyde dehydrogenase (NAD+): 110235562, 110243103, 110245782, 110253421, 110253627; aldehyde dehydrogenase family 9 member A1: 110231719; aldehyde dehydrogenase family 7 member A1: 110236278.
  D-Glycerate => 2-Phospho-D-glycerate. D-Glycerate + ATP <=> 2-Phospho-D-glycerate + ADP (R08572, EC 2.7.1.165). Catalysed by glycerate 2-kinase: 110234810.
  Glycerol <=> D-Glyceraldehyde. Glycerol + NADP+ <=> D-Glyceraldehyde + NADPH + H+ (R01041, EC 1.1.1.2). Catalysed by alcohol dehydrogenase (NADP+): 110255142, 110255143.

Modules complete in this genome:
  Acylglycerol degradation (M00098)
  Triacylglycerol biosynthesis (M00089)
